NAD(+) biosynthesis in Vreelandella hamiltonii

Class: Cofactor biosynthesis. Proteins placed by automatic annotation (unreviewed entries).

Sub-pathway: iminoaspartate from L-aspartate (oxidase route)
Step 1 of 1: L-aspartate oxidase (EC 1.4.3.16). Genes: nadB (GCM10007157_15690, A0A8H9I6R7)
  L-aspartate + O2 = iminosuccinate + H2O2 [RHEA:25876]

Sub-pathway: nicotinate D-ribonucleotide from nicotinate
Step 1 of 1: nicotinate phosphoribosyltransferase (EC 6.3.4.21). Genes: pncB (GCM10007157_22600, A0A8H9I414)
  5-phospho-alpha-D-ribose 1-diphosphate + nicotinate + ATP + H2O = nicotinate beta-D-ribonucleotide + ADP + phosphate + diphosphate [RHEA:36163]

Sub-pathway: quinolinate from iminoaspartate
Step 1 of 1: quinolinate synthase (EC 2.5.1.72). Genes: nadA (GCM10007157_00390, A0A8H9IKM2)
  iminosuccinate + dihydroxyacetone phosphate = quinolinate + phosphate + 2 H2O + H(+) [RHEA:25888]

Sub-pathway: nicotinate D-ribonucleotide from quinolinate
Step 1 of 1: nicotinate-nucleotide diphosphorylase (carboxylating) (EC 2.4.2.19). Genes: nadC (GCM10007157_00490, A0A8H9M6K5)
  nicotinate beta-D-ribonucleotide + CO2 + diphosphate = quinolinate + 5-phospho-alpha-D-ribose 1-diphosphate + 2 H(+) [RHEA:12733]

Sub-pathway: deamido-NAD(+) from nicotinate D-ribonucleotide
Step 1 of 1: nicotinate-nucleotide adenylyltransferase (EC 2.7.7.18). Genes: nadD (GCM10007157_19570, A0A8H9I5G0)
  nicotinate beta-D-ribonucleotide + ATP + H(+) = deamido-NAD(+) + diphosphate [RHEA:22860]

Sub-pathway: NAD(+) from deamido-NAD(+) (L-Gln route)
Step 1 of 1: NAD(+) synthase (glutamine-hydrolyzing) (EC 6.3.5.1). Genes: nadE (GCM10007157_23970, A0A8H9LTH5)
  deamido-NAD(+) + L-glutamine + ATP + H2O = L-glutamate + AMP + diphosphate + NAD(+) + H(+) [RHEA:24384]
